Organism: Nitrosomonas aestuarii. Proteins placed by automatic annotation (unreviewed entries).

Sub-pathway: 7,8-diaminononanoate from 8-amino-7-oxononanoate (SAM route)
Step 1 of 1: adenosylmethionine--8-amino-7-oxononanoate transaminase (EC 2.6.1.62). Genes: bioA (SAMN05216302_101545, A0A1I4CCM9)
  (8S)-8-amino-7-oxononanoate + S-adenosyl-L-methionine = S-adenosyl-4-methylsulfanyl-2-oxobutanoate + (7R,8S)-7,8-diammoniononanoate [RHEA:16861]

Sub-pathway: biotin from 7,8-diaminononanoate
Step 1 of 2: dethiobiotin synthase (EC 6.3.3.3). Genes: bioD (SAMN05216302_100646, A0A1I3ZED8)
  (7R,8S)-7,8-diammoniononanoate + CO2 + ATP = (4R,5S)-dethiobiotin + ADP + phosphate + 3 H(+) [RHEA:15805]
Step 2 of 2: biotin synthase (EC 2.8.1.6). Genes: bioB (SAMN05216302_100642, A0A1I3ZEX1), bioB (SAMN05216302_100881, A0A1I4A8V1)
  (4R,5S)-dethiobiotin + (sulfur carrier)-SH + 2 reduced [2Fe-2S]-[ferredoxin] + 2 S-adenosyl-L-methionine = (sulfur carrier)-H + biotin + 2 5'-deoxyadenosine + 2 L-methionine + 2 oxidized [2Fe-2S]-[ferredoxin] [RHEA:22060]

Not placed at a step:
Member: malonyl-[acyl-carrier protein] O-methyltransferase (EC 2.1.1.197). Genes: bioC (SAMN05216302_100645, A0A1I3ZEM2)
  malonyl-[ACP] + S-adenosyl-L-methionine = malonyl-[ACP] methyl ester + S-adenosyl-L-homocysteine [RHEA:17105]
Member: 8-amino-7-oxononanoate synthase (EC 2.3.1.47). Genes: bioF (SAMN05216302_100643, A0A1I3ZEI5)
  6-carboxyhexanoyl-[ACP] + L-alanine + H(+) = (8S)-8-amino-7-oxononanoate + holo-[ACP] + CO2 [RHEA:42288]
Member: pimeloyl-[acyl-carrier protein] methyl ester esterase (EC 3.1.1.85). Genes: bioH (SAMN05216302_100644, A0A1I3ZEA4)
  6-carboxyhexanoyl-[ACP] methyl ester + H2O = 6-carboxyhexanoyl-[ACP] + methanol + H(+) [RHEA:42700]

Pathway: biotin biosynthesis (cofactor biosynthesis) in Nitrosomonas aestuarii.
